AGORA2 Faecalibacterium prausnitzii ERR1022484: Reactions with no subsystem
Organism: Faecalibacterium prausnitzii ERR1022484
4 reactions and 12 genes.

reaction | equation | compartment | EC | gene rule | PMID
ATPS4: ATP synthase (four protons for one ATP) | ADP [cytosol] + 4 proton [extracellular space] + hydrogenphosphate [cytosol] → ATP [cytosol] + Water [cytosol] + 3 proton [cytosol] | several | 3.6.3.14 | ERR1022484.contigs.RAST.CDS.474 and ERR1022484.contigs.RAST.CDS.470 and (ERR1022484.contigs.RAST.CDS.1090 or ERR1022484.contigs.RAST.CDS.476) and unknown genes and (ERR1022484.contigs.RAST.CDS.1089 or ERR1022484.contigs.RAST.CDS.475) and unknown gene and (ERR1022484.contigs.RAST.CDS.478 or ERR1022484.contigs.RAST.CDS.1092) and (ERR1022484.contigs.RAST.CDS.477 or ERR1022484.contigs.RAST.CDS.1091) | -
CYTBD: cytochrome oxidase bd (ubiquinol-8: 2 protons) | 2 proton [cytosol] + 0.5 O2 [cytosol] + Ubiquinol-8 [cytosol] → Water [cytosol] + 2 proton [extracellular space] + Ubiquinone-8 [cytosol] | several | 1.10.3.14 | unknown gene and ERR1022484.contigs.RAST.CDS.353 and unknown genes | -
NO3R1: Nitrate reductase (Ubiquinol-8) | 2 proton [cytosol] + Nitrate [cytosol] + Ubiquinol-8 [cytosol] → Water [cytosol] + 2 proton [extracellular space] + Nitrite [cytosol] + Ubiquinone-8 [cytosol] | several | 1.7.99.4 | unknown genes and ERR1022484.contigs.RAST.CDS.2229 | -
bio1 | 0.0030965 10-Formyltetrahydrofolate + 0.0030965 2-Demethylmenaquinone 8 + 0.0030965 5-Methyltetrahydrofolate + 0.0030965 acyl carrier protein + 0.025011 Peptidoglycan polymer (n subunits) + 0.0030965 Adenosylcobalamin + 0.42793 L-alanine + 0.0030965 S-Adenosyl-L-methionine + 0.2467 L-arginine + 0.20083 L-asparagine + 0.20083 L-aspartate + 40.1102 ATP + 0.0030965 calcium(2+) + 0.0030965 Chloride + 0.010648 cardiolipin (tetraoctadecanoyl, n-C18:0) + 0.010648 cardiolipin (14-methyl-hexadecanoyl, anteiso-C17) + 0.010648 cardiolipin (15-methyl-hexadecanoyl, iso-C17) + 0.0030965 Coenzyme A + 0.0030965 Co2+ + 0.084104 CTP + 0.0030965 Cu2+ + 0.076147 L-cysteine + 0.014091 dATP + 0.017948 dCTP + 0.017948 dGTP + DNA replication + 0.014091 dTTP + 0.0030965 Flavin adenine dinucleotide oxidized + 0.0030965 Fe2+ + 0.0030965 Fe3+ + 0.21909 L-glutamine + 0.21909 L-glutamate + 0.50987 Glycine + 0.001806 glycerol teichoic acid (n=45), linked, unsubstituted + 0.001806 glycerol teichoic acid (n=45), linked, D-ala substituted + 0.001806 glycerol teichoic acid (n=45), linked, glucose substituted + 0.0030965 Reduced glutathione + 0.13541 GTP + 35.5403 Water + 0.079264 L-histidine + 0.2418 L-isoleucine + 0.0030965 potassium + 0.37539 L-leucine + 0.28544 L-lysine + 0.1278 L-methionine + 0.0030965 magnesium + 0.0030965 Mn2+ + 0.0030965 Menaquinone 8 + 0.0030965 Nicotinamide adenine dinucleotide + 0.0030965 Nicotinamide adenine dinucleotide phosphate + 0.010648 phosphatidylethanolamine (dioctadecanoyl, n-C18:0) + 0.010648 Phosphatidylethanolamine (14-methyl-hexadecanoyl, anteiso-C17) + 0.010648 Phosphatidylethanolamine (15-methyl-hexadecanoyl, iso-C17) + 0.010648 Phosphatidylglycerol (dioctadecanoyl, n-C18:0) + 0.010648 Phosphatidylglycerol (14-methyl-hexadecanoyl, anteiso-C17) + 0.010648 Phosphatidylglycerol (15-methyl-hexadecanoyl, iso-C17) + 0.15452 L-phenylalanine + 0.0030965 Protoheme + 0.18435 L-proline + Protein biosynthesis + 0.0030965 Putrescine + 0.0030965 Pyridoxal 5-phosphate + 0.0030965 Ubiquinone-8 + 0.0030965 Riboflavin + RNA transcription + 0.17946 L-serine + 0.0030965 Siroheme + 0.0030965 sulfate + 0.0030965 Spermidine + 0.001885 minor teichoic acid (acetylgalactosamine glucose phosphate, n=30) + 0.0030965 5,6,7,8-Tetrahydrofolate + 0.0030965 Thiamine diphosphate + 0.21107 L-threonine + 0.047202 L-tryptophan + 0.12068 L-tyrosine + 0.025011 Undecaprenyl diphosphate + 0.090832 UTP + 0.35223 L-valine + 0.0030965 Zinc → 0.025011 Peptidoglycan polymer (n-1 subunits) + 40 ADP + 0.0030965 apoprotein + Produced biomass + 0.0030965 Cobinamide + 0.0030965 5,6-Dimethylbenzimidazole + 40 proton + 39.9969 hydrogenphosphate + 0.4846 Diphosphate | cytosol | - | - | -